RNA degradation - Staphylothermus marinus
KEGG pathway smr03018
Organism: Staphylothermus marinus (Prokaryotes > Archaea > Thermoproteota > Staphylothermus)
The steps and any description are KEGG's general ones. This genome's genes are matched to them by orthology.
Class: Genetic Information Processing > Folding, sorting and degradation

The correct processing, quality control and turnover of cellular RNA molecules are critical to many aspects in the expression of genetic information. In eukaryotes, two major pathways of mRNA decay exist and both pathways are initiated by poly(A) shortening of the mRNA. In the 5' to 3' pathway, this is followed by decapping which then permits the 5' to 3' exonucleolytic degradation of transcripts. In the 3' to 5' pathway, the exosome, a large multisubunit complex, plays a key role. The exosome exists in archaeal cells, too. In bacteria, endoribonuclease E, a key enzyme involved in RNA decay and processing, organizes a protein complex called degradosome. RNase E or R interacts with the phosphate-dependent exoribonuclease polynucleotide phosphorylase, DEAD-box helicases, and additional factors in the RNA-degrading complex.

[Genes]
Smar_0634: RNA binding S1 domain protein [K07573]
Smar_0858: ribosomal RNA-processing protein RRP4 [K03679]
Smar_0860: ribosomal RNA-processing protein RRP42 [K12589]
Smar_0859: ribosomal RNA-processing protein RRP41/SKI6 [K11600]
Smar_1274: enolase [K01689; EC 4.2.1.11]
Smar_0907: thermosome subunit [K04077; EC 5.6.1.7]
Smar_1268: thermosome subunit [K04077; EC 5.6.1.7]
